AGORA2 Lactonifactor longoviformis DSM 17459: Plant polysaccharide degradation
Organism: Lactonifactor longoviformis DSM 17459
5 reactions and 7 genes.
Reactions are grouped by the subsystem they have in other AGORA2 strains.

1. a-galactosidase (stachyose) (STYSGH), EC 3.2.1.22
   Water + Stachyose ⇌ D-Galactose + Raffinose  (cytoplasm)
   Genes: BUA56_RS11310 or BUA56_RS11665 or BUA56_RS11335 or BUA56_RS11355

2. Raffinose galactohydrolase (RAFGH), EC 3.2.1.22
   Water + Raffinose → D-Galactose + Sucrose  (cytoplasm)
   Genes: BUA56_RS11310 or BUA56_RS11355 or BUA56_RS11665 or BUA56_RS11335

3. sucrose hydrolyzing enzyme (SUCR), EC 3.2.1.26
   Water + Sucrose → D-Fructose + D-glucose  (cytoplasm)

4. raffinose hydrolyzing enzyme (RAFH), EC 3.2.1.26
   Water + Raffinose → D-Fructose + Melibiose  (cytoplasm)
   Genes: BUA56_RS07705 or BUA56_RS16875 or BUA56_RS11905

5. a-galactosidase (melibiose) (GALS3), EC 3.2.1.22
   Water + Melibiose → D-Galactose + D-glucose  (cytoplasm)
   Genes: BUA56_RS11665 or BUA56_RS11335 or BUA56_RS11355 or BUA56_RS11310